A KEGG organism pathway
Organism: Oceanispirochaeta crateris (Prokaryotes > Bacteria > Spirochaetota > Oceanispirochaeta)
The steps and any description are KEGG's general ones. This genome's genes are matched to them by orthology.

[Reactions]
- Pyruvate => (S)-2-Acetolactate. (S)-2-Acetolactate + CO2 <=> 2 Pyruvate (R00226, EC 2.2.1.6). Catalysed by acetolactate synthase I/II/III large subunit: ilvB (EXM22_07390), EXM22_17275; acetolactate synthase I/III small subunit: ilvN (EXM22_03780), ilvN (EXM22_07385).
- Pyruvate => Acetyl-CoA. 2 Reduced ferredoxin + Acetyl-CoA + CO2 + 2 H+ <=> 2 Oxidized ferredoxin + Pyruvate + CoA (R01196, EC 1.2.7.1). Catalysed by pyruvate-ferredoxin/flavodoxin oxidoreductase: nifJ (EXM22_17795).
- Glutaconyl-1-CoA => Crotonoyl-CoA. Glutaconyl-1-CoA <=> Crotonoyl-CoA + CO2 (R03028, EC 1.3.8.6, 7.2.4.5). Catalysed by carboxybiotin decarboxylase: EXM22_15190.

This pathway is Butanoate metabolism - Oceanispirochaeta crateris.
KEGG pathway ock00650
Class: Metabolism > Carbohydrate metabolism
